NAD salvage pathway II (PNC IV cycle) in Pylaiella littoralis
Subsystem of 16bestgem Pylaiella littoralis, a genome-scale metabolic model of Pylaiella littoralis. It holds 3 reactions and 4 genes.

1. ATP:nicotinamide-nucleotide adenylyltransferase (NICONUCADENYLYLTRAN-RXN)
   β-nicotinate D-ribonucleotide + ATP + H+ => nicotinate adenine dinucleotide + diphosphate  (cytosol)
   Genes: (P_littoralis_Contig235_48_1) or (P_littoralis_Contig548_13_1)

2. Deamido-NAD+:L-glutamine amido-ligase (AMP-forming) (NAD-SYNTH-GLN-RXN)
   ATP + nicotinate adenine dinucleotide + L-glutamine + H2O => H+ + L-glutamate + AMP + diphosphate + NAD+  (cytosol)
   Genes: (P_littoralis_Contig603_12_1) or (P_littoralis_Contig1577_2_1)

3. NAD+ synthase (NAD-SYNTH-NH3-RXN)
   ammonium + ATP + nicotinate adenine dinucleotide => H+ + AMP + diphosphate + NAD+  (cytosol)
   Genes: P_littoralis_Contig603_12_1